EMBL GEMs Treponema brennaborense DSM 12168, a genome-scale metabolic model of Treponema brennaborense DSM 12168: subsystems with one or two reactions
The model file names no subsystems; reactions are grouped by the subsystem or pathway that their identifiers have in BiGG, VMH, KEGG or MetaCyc, so a group may be only a fragment of its pathway.

Tyrosine metabolism
- H2O + Nicotinamide adenine dinucleotide + 2-Hydroxy-5-carboxymethylmuconate-Semialdehyde → 2 H+ + Nicotinamide adenine dinucleotide - reduced + 5-Carboxymethyl-2-hydroxymuconate in the cytosol. 4 carboxy 2 hydroxymuconate 6 semialdehyde dehydrogenase (EC 1.2.1.60), no gene assigned.
- H+ + 5-Carboxy-2-oxohept-3-enedioate → CO2 + 2-Hydroxyhepta-2-4-dienedioate in the cytosol. 5 carboxy 2 oxohept 3 enedioate decarboxylation, no gene assigned.

Riboflavin metabolism
- FMN + H2O → Phosphate + Riboflavin in the cytosol. ACP1 FMN (EC 3.1.3.2), encoded by WP_013758338.1.

Propanoate metabolism
- ATP + Coenzyme A + Propionate (n-C3:0) → AMP + Propanoyl-CoA + Diphosphate in the cytosol. Acetyl-CoA synthase (propionate) (EC 6.2.1.17), encoded by WP_013759271.1.

Nucleotides
- DAMP + DATP ⇌ 2 DADP in the cytosol. Adenylate kinase (d form), encoded by WP_013757890.1.

IMP Biosynthesis
- 5-amino-1-(5-phospho-D-ribosyl)imidazole + CO2 ⇌ 5-amino-1-(5-phospho-D-ribosyl)imidazole-4-carboxylate + H+ in the cytosol. Phosphoribosylaminoimidazole carboxylase (EC 4.1.1.21), encoded by WP_013757813.1.

Tryptophan metabolism
- H2O + Nicotinamide adenine dinucleotide + Indole 3 acetaldehyde → 2 H+ + Nicotinamide adenine dinucleotide - reduced + Indole 3 acetate in the cytosol. Aldehyde dehydrogenase (indole-3-acetaldehyde, NAD) (EC 1.2.1.3), encoded by WP_013759519.1.
- 2-Oxoglutarate + L-Tryptophan ⇌ L-Glutamate + Indolepyruvate in the cytosol. Tryptophan transaminase (EC 2.6.1.27), encoded by WP_013758640.1 or WP_013759260.1.

Aromatic Compound degradation
- ATP + Coenzyme A + 4 H+ + Benzoate → AMP + Diphosphate + Benzoyl-CoA in the cytosol. Benzoate CoA ligase (EC 6.2.1.25), no gene assigned.
- Coenzyme A + 4 H+ + O-Succinylbenzoyl-CoA ⇌ Succinyl-CoA + Benzoyl-CoA in the cytosol. Benzoylsuccinyl-CoA thiolase, no gene assigned.

Aromatic Compounds Degradation, Toluene Pathway
- O2 + Catechol → 2-Hydroxymuconate semialdehyde in the cytosol. Catechol 2 3 dioxygenase (EC 1.13.11.2), no gene assigned.
- H2O + 2-Hydroxymuconate semialdehyde → Formate + 2 H+ + 2-Oxopent-4-enoate in the cytosol. 2 hydroxymuconic semi aldehyde (EC 3.7.1.9), no gene assigned.

Cellulose Metabolism
- Phosphate + Cellobiose ⇌ D-Glucose 1-phosphate + D-Glucose in the cytosol. Cellobiose phosphorylase (EC 2.4.1.20), encoded by WP_013759142.1.

Alternate Carbon and Nitrogen source, Amines and Polyamines Metabolism
- H2O + Choline sulfate → Choline + H+ + Sulfate in the cytosol. CHOLINE-SULFATASE-RXN (EC 3.1.6.6), encoded by WP_013759465.1.

Fatty Acid Degradation
- ATP + Coenzyme A + Tetradecanoate (n-C14:0) → AMP + Diphosphate + Tetradecanoyl-CoA (n-C14:0CoA) in the cytosol. Fatty acid  CoA ligase  tetradecanoate, encoded by WP_013759436.1.

Fructose and mannose metabolism
- D-Fructose 1-phosphate ⇌ Dihydroxyacetone phosphate + D-Glyceraldehyde in the cytosol. D Fructose 1 phosphate D glyceraldehyde 3 phosphate lyase (EC 4.1.2.13), no gene assigned.

Glucan Metabolism
- 3 H2O + Beta-1,3/1,4-glucan (Barley, n=4, Glc beta1->3,4 Glc) → 4 D-Glucose in the cytosol. Glucan hydrolysis by beta-1,4- and beta-1,3 glucosidase, encoded by WP_013759429.1.
- 5 H2O + Beta-1,3/1,4-glucan (Barley, n=6, Glc beta1->3,4 Glc) → 6 D-Glucose in the cytosol. Glucan hydrolysis by beta-1,4- and beta-1,3 glucosidase, encoded by WP_013759429.1.

Glycogen Metabolism
- 1124 H2O + Glycogen (n=1500 repeat units) (glc alpha 1,4/6 glc) → 750 D-Glucose + 375 Maltose in the extracellular space. Glycogen hydrolysis by samylases, encoded by WP_013757850.1.

Nitrite metabolism
- 2 H+ + Nicotinamide adenine dinucleotide - reduced + Hydroxylamine → H2O + Nicotinamide adenine dinucleotide + Ammonium in the cytosol. Hydroxylamine reductase (EC 1.7.99.1), encoded by WP_041610928.1.

Butanoate metabolism
- CO2 + H2O ⇌ H+ + Bicarbonate in the cytosol. HCO3 equilibration reaction (EC 4.2.1.1), spontaneous (no gene).

Lipids
- Acetyl-CoA + 17 H+ + 6 Malonyl-CoA + 12 Nicotinamide adenine dinucleotide phosphate - reduced → 6 CO2 + 7 Coenzyme A + 5 H2O + 12 Nicotinamide adenine dinucleotide phosphate + Tetradecanoate (n-C14:0) in the cytosol. B-ketoacyl synthetase (n-C14:0) (EC 2.3.1.41), encoded by WP_013759270.1 and WP_052296146.1.

Fatty acid elongation
- Acetyl-CoA + 20 H+ + 7 Malonyl-CoA + 14 Nicotinamide adenine dinucleotide phosphate - reduced → 7 CO2 + 8 Coenzyme A + 6 H2O + Hexadecanoate (n-C16:0) + 14 Nicotinamide adenine dinucleotide phosphate in the cytosol. B-ketoacyl synthetase (palmitate, n-C16:0) (EC 2.3.1.85), encoded by WP_013759270.1 and WP_052296146.1.

Anaplerotic Pathway
- Menaquinol 8 + 2 Pyruvate + Dihydrolipoyl carrier protein LarG ⇌ 2 D-Lactate + Menaquinone 8 + Lipoyl carrier protein LarG in the cytosol. Lactate dehydrogenase, no gene assigned.

Laminarine Metabolism
- H2O + Laminaribiose → 2 D-Glucose in the cytosol. Laminaribiase, encoded by WP_013759429.1.

Glycine, serine and threonine metabolism
- Nicotinamide adenine dinucleotide + Dihydrolipoyl carrier protein LarG → H+ + Nicotinamide adenine dinucleotide - reduced + Lipoyl carrier protein LarG in the cytosol. Dihydrolipoamide dehydrogenase, no gene assigned.

Vitamins and Cofactor Biosynthesis
- 2-C-methyl-D-erythritol 2,4-cyclodiphosphate + H+ + Ferredoxin (reduced form 4:2) → 1-hydroxy-2-methyl-2-(E)-butenyl 4-diphosphate + H2O + Ferredoxin (oxidized form 4:2) in the cytosol. 2C-methyl-D-erythritol 2,4 cyclodiphosphate dehydratase, encoded by WP_013758325.1.
- D-4'-Phosphopantothenate + CTP + L-Cysteine → N-((R)-4-Phosphopantothenoyl)-L-cysteine + CDP + H+ + Phosphate in the cytosol. Phosphopantothenate-cysteine ligase (EC 6.3.2.5), no gene assigned.

Photosynthesis
- H+ + Nicotinamide adenine dinucleotide phosphate - reduced + 0.5 O2 → H2O + Nicotinamide adenine dinucleotide phosphate in the cytosol. Mehler reaction (EC 1.6.3.2), encoded by WP_013758355.1.

Nicotinate and nicotinamide metabolism
- H+ + Nicotinate + 5-Phospho-alpha-D-ribose 1-diphosphate → Nicotinate D-ribonucleotide + Diphosphate in the cytosol. NAPRTase (EC 2.4.2.11), encoded by WP_013757942.1.

Nitrogen metabolism
- 2 H+ + Nitrate + 2 Reduced ferredoxin → H2O + Nitrite + 2 Oxidized ferredoxin in the cytosol. Ferredoxin-nitrate reductase (EC 1.7.7.2), no gene assigned.

Purine metabolism
- ATP + IDP → ADP + ITP in the cytosol. Nucleoside diphosphate kinase  ATPIDP (EC 2.7.4.6), encoded by WP_013758217.1.

Biomass and maintenance functions
- ATP + H2O → ADP + H+ + Phosphate in the cytosol. Nucleoside-triphosphatase (ATP) (EC 3.6.4.9), encoded by WP_013758626.1 or WP_013758788.1 or WP_041610304.1.
- ATP + H2O → ADP + H+ + Phosphate in the cytosol. ATP maintenance requirement (EC 3.6.1.15, 3.6.1.3, 3.6.1.5), spontaneous (no gene).

Nitrate Reduction Pathway
- 5 H+ + Nitrite + 2 Ferredoxin (reduced form 4:2) → H2O + 2 Ferredoxin (oxidized form 4:2) + Hydroxylamine in the cytosol. Nitrite Reductase (hydroxylamine forming), no gene assigned.

Gluconeogenesis
- H+ + Pyruvate + Lipoamide → CO2 + S-Acetyldihydrolipoamide in the cytosol. Pyruvate dehydrogenase (lipoamide) (EC 1.2.4.1), encoded by WP_013757553.1.
- Coenzyme A + S-Acetyldihydrolipoamide ⇌ Acetyl-CoA + Dihydrolipoamide in the cytosol. Pyruvate dehydrogenase (dihydrolipoamide) reversible (EC 2.3.1.12), no gene assigned.

TCA cycle
- Nicotinamide adenine dinucleotide + Dihydrolipoamide → H+ + Nicotinamide adenine dinucleotide - reduced + Lipoamide in the cytosol. Pyruvate dehydrogenase (dihydrolipoamide dehydrogenase) reversible (EC 1.8.1.4), encoded by WP_013757553.1.

Central Metabolism
- Coenzyme A + Pyruvate + Ferredoxin (oxidized form 4:2) → Acetyl-CoA + CO2 + H+ + Ferredoxin (reduced form 4:2) in the cytosol. Pyruvate synthase, encoded by WP_013759480.1.
- ATP + Phosphate + Pyruvate → AMP + H+ + Phosphoenolpyruvate + Diphosphate in the cytosol. Pyruvate,phosphate dikinase. (EC 2.7.9.1), encoded by WP_041610726.1.

Respiration
- ATP + Diphosphate → ADP + Inorganic triphosphate in the cytosol. Polyphosphate kinase, encoded by WP_013757472.1.

Pentose and glucuronate interconversions
- ATP + D-Ribulose → ADP + H+ + D-Ribulose 5-phosphate in the cytosol. RBK Dr (EC 2.7.1.16, 2.7.1.47), no gene assigned.

Oxidoreduction of electron transfer metabolites
- H+ + Nicotinamide adenine dinucleotide phosphate - reduced + Succinyl-CoA ⇌ Coenzyme A + Nicotinamide adenine dinucleotide phosphate + Succinic semialdehyde in the cytosol. Succinyl-coA reductase (NADPH) (EC 1.2.1.76), no gene assigned.

SUCC transport
- ATP [cytosol] + H2O [cytosol] + Succinate [extracellular space] → ADP [cytosol] + H+ [cytosol] + Phosphate [cytosol] + Succinate [cytosol]. Succinate transport via ABC system, encoded by WP_013759280.1.

Sulfur metabolism
- 2 Reduced glutathione + Thiosulfate ⇌ Oxidized glutathione + Hydrogen sulfide + Sulfite in the cytosol. Thiosulfate Reductase (EC 2.8.1.3), no gene assigned.
- 8 H+ + Sulfite + 3 Ferredoxin (reduced form 4:2) → 3 H2O + Hydrogen sulfide + 3 Ferredoxin (oxidized form 4:2) in the cytosol. Sulfite reductase (ferredoxin dependent), no gene assigned.

Lipopolysaccharide biosynthesis
- DTDP-L-rhamnose + Nicotinamide adenine dinucleotide phosphate ⇌ DTDP-4-dehydro-6-deoxy-L-mannose + H+ + Nicotinamide adenine dinucleotide phosphate - reduced in the cytosol. DTDP-4-dehydrorhamnose reductase (EC 1.1.1.133), encoded by WP_013757538.1.

ATP-driven transport
- ATP [cytosol] + H2O [cytosol] + L-Threonine [extracellular space] → ADP [cytosol] + H+ [cytosol] + Phosphate [cytosol] + L-Threonine [cytosol]. L-threonine transport via ABC system, encoded by WP_013759373.1 and WP_013759374.1 and WP_013759375.1 and WP_013759376.1 and WP_013759377.1.

Glycine, serine, alanine, and threonine metabolism
- L-Threonine → Acetaldehyde + Glycine in the cytosol. Threonine aldolase (EC 4.1.2.5), encoded by WP_013757348.1.

Oxidative Phosphorylation
- H+ + Nicotinamide adenine dinucleotide phosphate - reduced + Oxidized thioredoxin → Nicotinamide adenine dinucleotide phosphate + Reduced thioredoxin in the cytosol. Thioredoxin reductase (NADPH) (EC 1.8.1.9), encoded by WP_013758371.1 or WP_013759320.1.

Aminosugar metabolism
- H2O + UDP-N-acetyl-D-glucosamine → N-Acetyl-D-mannosamine + H+ + UDP in the cytosol. UDP-N-acetyl-D-glucosamine 2-epimerase (Hydrolysis) (EC 5.1.3.7), encoded by WP_041610786.1.

Xylan Metabolism
- 2 H2O + Xylotriose ⇌ 3 D-Xylose in the cytosol. Exo-xylosidase, encoded by WP_013759429.1.
- H2O + Xylobiose ⇌ 2 D-Xylose in the cytosol. Exo-xylosidase, encoded by WP_013759429.1.